# Lysine degradation - Peptoniphilus sp. ING2-D1G
KEGG pathway ped00310
Organism: Peptoniphilus sp. ING2-D1G (Prokaryotes > Bacteria > other Bacillota > Peptoniphilus)
Projected from a reference pathway through KEGG orthologs, so not all of it need apply to this organism.
Class: Metabolism > Amino acid metabolism

[Reactions]
* Acetoacetyl-CoA => Acetyl-CoA. 2 Acetyl-CoA <=> CoA + Acetoacetyl-CoA (R00238, EC 2.3.1.9). Catalysed by acetyl-CoA C-acetyltransferase: thlA (ING2D1G_1410).
* Enzyme N6-(dihydrolipoyl)lysine => Enzyme N6-(lipoyl)lysine. Enzyme N6-(dihydrolipoyl)lysine + NAD+ <=> Enzyme N6-(lipoyl)lysine + NADH + H+ (R07618, EC 1.8.1.4). Catalysed by dihydrolipoyl dehydrogenase: acoL (ING2D1G_0409).
* 4-Trimethylammoniobutanal => 4-Trimethylammoniobutanoate. 4-Trimethylammoniobutanal + NAD+ + H2O <=> 4-Trimethylammoniobutanoate + NADH + H+ (R03283, EC 1.2.1.3). Catalysed by aldehyde dehydrogenase (NAD+): ywdH (ING2D1G_0383).
